Gluconeogenesis in Micromonospora echinofusca

Class: Carbohydrate biosynthesis. Proteins placed by automatic annotation (unreviewed entries).

Member: phosphoenolpyruvate carboxykinase (GTP) (EC 4.1.1.32). Genes: pckG (GA0070610_4733, A0A1C5GF12)
  oxaloacetate + GTP = phosphoenolpyruvate + GDP + CO2 [RHEA:10388]
Member: fructose-bisphosphatase (EC 3.1.3.11). Genes: GA0070610_4719 (A0A1C5GGZ6)
  beta-D-fructose 1,6-bisphosphate + H2O = beta-D-fructose 6-phosphate + phosphate [RHEA:11064]
Member: triose-phosphate isomerase (EC 5.3.1.1). Genes: tpiA (GA0070610_1537, A0A1C5G8F3)
  D-glyceraldehyde 3-phosphate = dihydroxyacetone phosphate [RHEA:18585]
